# LOC106307459 targets

Organism: Brassica oleracea
Source: PlantRegMap

Genes with the motif in their promoter (390):
LOC106292263, LOC106292513, LOC106292557, LOC106292740, LOC106292793, LOC106292824, LOC106292868, LOC106293003, LOC106293126, LOC106293227, LOC106293298, LOC106293439, LOC106293489, LOC106293495, LOC106293598, LOC106293671, LOC106293784, LOC106294140, LOC106294148, LOC106294214, LOC106294440, LOC106294441, LOC106294445, LOC106294510, LOC106294640,
LOC106294832, LOC106295007, LOC106295037, LOC106295387, LOC106295889, LOC106296178, LOC106296180, LOC106296270, LOC106296275, LOC106296399, LOC106296508, LOC106296587, LOC106296600, LOC106296659, LOC106296969, LOC106297185, LOC106297197, LOC106297371, LOC106297709, LOC106297752, LOC106297975, LOC106298206, LOC106298226, LOC106298291, LOC106298360,
LOC106298409, LOC106298745, LOC106298856, LOC106298921, LOC106299001, LOC106299638, LOC106299853, LOC106299951, LOC106300432, LOC106300465, LOC106301154, LOC106301187, LOC106301200, LOC106301273, LOC106301960, LOC106302110, LOC106302223, LOC106302876, LOC106302902, LOC106303196, LOC106303255, LOC106303355, LOC106303619, LOC106303852, LOC106304148,
LOC106304160, LOC106304190, LOC106304337, LOC106304563, LOC106304736, LOC106304868, LOC106304970, LOC106305155, LOC106305305, LOC106305793, LOC106305961, LOC106305975, LOC106306120, LOC106306241, LOC106306299, LOC106306300, LOC106306317, LOC106306556, LOC106306700, LOC106306806, LOC106306827, LOC106306873, LOC106306984, LOC106307056, LOC106307173,
LOC106307176, LOC106307521, LOC106307571, LOC106307592, LOC106307861, LOC106307948, LOC106307957, LOC106307992, LOC106308371, LOC106308615, LOC106308892, LOC106308914, LOC106309130, LOC106309139, LOC106309622, LOC106309680, LOC106309702, LOC106309915, LOC106309922, LOC106310035, LOC106310089, LOC106310090, LOC106310268, LOC106310286, LOC106310445,
LOC106310503, LOC106310521, LOC106310813, LOC106310856, LOC106310949, LOC106311234, LOC106311629, LOC106312169, LOC106312349, LOC106312355, LOC106312415, LOC106312457, LOC106312539, LOC106312590, LOC106312637, LOC106312811, LOC106313007, LOC106313060, LOC106313162, LOC106313219, LOC106313390, LOC106313691, LOC106313835, LOC106313896, LOC106313906,
LOC106314025, LOC106314087, LOC106314111, LOC106314136, LOC106314541, LOC106314632, LOC106314710, LOC106314785, LOC106315075, LOC106315199, LOC106315344, LOC106315608, LOC106315670, LOC106315683, LOC106315798, LOC106315848, LOC106315855, LOC106315937, LOC106316046, LOC106316070, LOC106316084, LOC106316163, LOC106316276, LOC106316387, LOC106316427,
LOC106316657, LOC106316666, LOC106316684, LOC106316691, LOC106317170, LOC106317189, LOC106317623, LOC106317673, LOC106317743, LOC106317782, LOC106317798, LOC106317907, LOC106318276, LOC106318435, LOC106318540, LOC106318596, LOC106318851, LOC106318911, LOC106318928, LOC106319005, LOC106319023, LOC106319051, LOC106319074, LOC106319077, LOC106319118,
LOC106319127, LOC106319223, LOC106319277, LOC106319331, LOC106319573, LOC106319611, LOC106319784, LOC106319823, LOC106320009, LOC106320154, LOC106320160, LOC106320303, LOC106320563, LOC106320659, LOC106320730, LOC106320896, LOC106320918, LOC106320971, LOC106320972, LOC106321079, LOC106322406, LOC106322443, LOC106322537, LOC106322660, LOC106322682,
LOC106322771, LOC106322796, LOC106322853, LOC106322863, LOC106323005, LOC106323122, LOC106323229, LOC106323424, LOC106323466, LOC106323467, LOC106323529, LOC106323786, LOC106324153, LOC106324407, LOC106324500, LOC106324617, LOC106324782, LOC106324830, LOC106324959, LOC106324961, LOC106325088, LOC106325112, LOC106325120, LOC106325233, LOC106325254,
LOC106325542, LOC106325552, LOC106325643, LOC106325740, LOC106325771, LOC106325872, LOC106326113, LOC106326414, LOC106326502, LOC106326543, LOC106326661, LOC106326723, LOC106327014, LOC106327132, LOC106327260, LOC106327294, LOC106327339, LOC106327680, LOC106327786, LOC106327819, LOC106327910, LOC106327988, LOC106328027, LOC106328067, LOC106328070,
LOC106328119, LOC106328171, LOC106328336, LOC106328451, LOC106328473, LOC106328569, LOC106328809, LOC106328814, LOC106328915, LOC106328984, LOC106328999, LOC106329135, LOC106329323, LOC106329388, LOC106329400, LOC106329448, LOC106329452, LOC106329649, LOC106330191, LOC106330197, LOC106330639, LOC106330828, LOC106330925, LOC106331535, LOC106332057,
LOC106332182, LOC106332185, LOC106332433, LOC106332474, LOC106332640, LOC106332771, LOC106332882, LOC106332912, LOC106332916, LOC106332953, LOC106332966, LOC106333012, LOC106333105, LOC106333291, LOC106333522, LOC106333703, LOC106333905, LOC106333925, LOC106334080, LOC106334223, LOC106334320, LOC106334428, LOC106334619, LOC106334821, LOC106334840,
LOC106335369, LOC106335397, LOC106335598, LOC106335718, LOC106335726, LOC106335744, LOC106335962, LOC106336418, LOC106336995, LOC106337464, LOC106337473, LOC106338013, LOC106338339, LOC106338465, LOC106338508, LOC106338869, LOC106338923, LOC106339124, LOC106339217, LOC106339250, LOC106339586, LOC106339613, LOC106340183, LOC106340273, LOC106340388,
LOC106340629, LOC106340935, LOC106340996, LOC106341096, LOC106341263, LOC106341270, LOC106341303, LOC106341710, LOC106341787, LOC106341896, LOC106341899, LOC106342033, LOC106342158, LOC106342229, LOC106342438, LOC106342770, LOC106342836, LOC106343128, LOC106343188, LOC106343355, LOC106343424, LOC106343526, LOC106343533, LOC106343567, LOC106343580,
LOC106343583, LOC106343622, LOC106344176, LOC106344207, LOC106344356, LOC106344697, LOC106344827, LOC106344944, LOC106345027, TRNAC-GCA, TRNAF-GAA, TRNAL-AAG, TRNAQ-CUG, TRNAS-GCU, TRNAW-CCA
